Pathway: Mismatch repair - Candidatus Vidania fulgoroideorum
KEGG pathway vfg03430
Organism: Candidatus Vidania fulgoroideorum (Prokaryotes > Bacteria > Betaproteobacteria > Vidania)
Genes are placed on KEGG's reference pathway by orthology. The organism may not use every step.
Only part of this genome's gene assignments is listed here.
Class: Genetic Information Processing > Replication and repair

[Genes]
  C9I84_057: DNA polymerase III subunit alpha [K02337; EC 2.7.7.7]
  C9I84_129: DNA polymerase III subunit beta [K02338; EC 2.7.7.7]
  C9I84_074: DNA polymerase III subunit epsilon [K02342; EC 2.7.7.7]
  C9I84_082: DNA polymerase III subunit gamma/tau [K02343; EC 2.7.7.7]
